D-ribose degradation in Mycolicibacterium mucogenicum DSM 44124

Class: Carbohydrate metabolism. Proteins placed by automatic annotation (unreviewed entries).

Sub-pathway: D-ribose 5-phosphate from beta-D-ribopyranose
Step 2 of 2: ribokinase (EC 2.7.1.15). Genes: rbsK (C1S78_008195, A0A8H2PFB4)
  D-ribose + ATP = D-ribose 5-phosphate + ADP + H(+) [RHEA:13697]
